LOC107769453 targets (part 2 of 2)
Nicotiana tabacum, PlantRegMap

Genes with the motif in their promoter, continued:
LOC107796170, LOC107796198, LOC107796199, LOC107796221, LOC107796246, LOC107796267, LOC107796270, LOC107796272, LOC107796282, LOC107796303, LOC107796310, LOC107796374, LOC107796379, LOC107796392, LOC107796398, LOC107796408, LOC107796459, LOC107796510, LOC107796544, LOC107796604, LOC107796657, LOC107796672, LOC107796687, LOC107796694, LOC107796725,
LOC107796761, LOC107796808, LOC107796837, LOC107796852, LOC107796859, LOC107796865, LOC107796886, LOC107796902, LOC107796940, LOC107796998, LOC107797007, LOC107797047, LOC107797074, LOC107797079, LOC107797092, LOC107797127, LOC107797141, LOC107797193, LOC107797257, LOC107797274, LOC107797291, LOC107797326, LOC107797328, LOC107797361, LOC107797399,
LOC107797430, LOC107797508, LOC107797511, LOC107797593, LOC107797606, LOC107797651, LOC107797671, LOC107797689, LOC107797695, LOC107797799, LOC107797810, LOC107797913, LOC107797915, LOC107797924, LOC107797992, LOC107798007, LOC107798021, LOC107798025, LOC107798056, LOC107798060, LOC107798075, LOC107798081, LOC107798086, LOC107798095, LOC107798109,
LOC107798124, LOC107798162, LOC107798173, LOC107798226, LOC107798282, LOC107798315, LOC107798329, LOC107798330, LOC107798335, LOC107798357, LOC107798396, LOC107798401, LOC107798404, LOC107798419, LOC107798430, LOC107798431, LOC107798449, LOC107798482, LOC107798486, LOC107798495, LOC107798537, LOC107798582, LOC107798593, LOC107798611, LOC107798643,
LOC107798644, LOC107798661, LOC107798706, LOC107798723, LOC107798782, LOC107798794, LOC107798800, LOC107798808, LOC107798832, LOC107798837, LOC107798910, LOC107798953, LOC107798975, LOC107798985, LOC107798997, LOC107799003, LOC107799005, LOC107799021, LOC107799029, LOC107799041, LOC107799114, LOC107799225, LOC107799238, LOC107799249, LOC107799271,
LOC107799276, LOC107799278, LOC107799280, LOC107799339, LOC107799369, LOC107799375, LOC107799422, LOC107799459, LOC107799510, LOC107799530, LOC107799566, LOC107799577, LOC107799593, LOC107799610, LOC107799696, LOC107799736, LOC107799773, LOC107799785, LOC107799839, LOC107799869, LOC107799916, LOC107799951, LOC107799957, LOC107799971, LOC107799977,
LOC107800013, LOC107800041, LOC107800080, LOC107800115, LOC107800153, LOC107800285, LOC107800286, LOC107800293, LOC107800296, LOC107800303, LOC107800372, LOC107800434, LOC107800447, LOC107800448, LOC107800452, LOC107800465, LOC107800466, LOC107800482, LOC107800498, LOC107800525, LOC107800536, LOC107800601, LOC107800623, LOC107800640, LOC107800655,
LOC107800738, LOC107800745, LOC107800752, LOC107800762, LOC107800792, LOC107800819, LOC107800869, LOC107800874, LOC107800898, LOC107800911, LOC107800920, LOC107800953, LOC107800990, LOC107801006, LOC107801015, LOC107801035, LOC107801043, LOC107801045, LOC107801046, LOC107801048, LOC107801053, LOC107801064, LOC107801080, LOC107801134, LOC107801135,
LOC107801146, LOC107801158, LOC107801161, LOC107801178, LOC107801189, LOC107801191, LOC107801199, LOC107801212, LOC107801215, LOC107801221, LOC107801273, LOC107801382, LOC107801390, LOC107801433, LOC107801436, LOC107801446, LOC107801461, LOC107801501, LOC107801521, LOC107801568, LOC107801577, LOC107801592, LOC107801596, LOC107801600, LOC107801650,
LOC107801711, LOC107801714, LOC107801730, LOC107801735, LOC107801742, LOC107801759, LOC107801838, LOC107801842, LOC107801905, LOC107801923, LOC107801932, LOC107801940, LOC107801947, LOC107801972, LOC107801988, LOC107801993, LOC107802001, LOC107802024, LOC107802079, LOC107802120, LOC107802124, LOC107802129, LOC107802155, LOC107802157, LOC107802177,
LOC107802183, LOC107802225, LOC107802268, LOC107802295, LOC107802298, LOC107802302, LOC107802329, LOC107802362, LOC107802404, LOC107802415, LOC107802426, LOC107802438, LOC107802445, LOC107802480, LOC107802492, LOC107802504, LOC107802507, LOC107802539, LOC107802542, LOC107802550, LOC107802586, LOC107802588, LOC107802607, LOC107802629, LOC107802634,
LOC107802649, LOC107802650, LOC107802663, LOC107802664, LOC107802665, LOC107802668, LOC107802723, LOC107802763, LOC107802816, LOC107802848, LOC107802858, LOC107802859, LOC107802894, LOC107802896, LOC107803018, LOC107803034, LOC107803057, LOC107803082, LOC107803169, LOC107803185, LOC107803192, LOC107803216, LOC107803223, LOC107803226, LOC107803236,
LOC107803274, LOC107803277, LOC107803320, LOC107803356, LOC107803385, LOC107803423, LOC107803451, LOC107803506, LOC107803507, LOC107803516, LOC107803520, LOC107803589, LOC107803611, LOC107803670, LOC107803751, LOC107803797, LOC107803806, LOC107803857, LOC107803877, LOC107803889, LOC107803914, LOC107803966, LOC107803984, LOC107803992, LOC107803999,
LOC107804027, LOC107804043, LOC107804126, LOC107804150, LOC107804170, LOC107804177, LOC107804184, LOC107804219, LOC107804291, LOC107804294, LOC107804331, LOC107804342, LOC107804363, LOC107804437, LOC107804455, LOC107804513, LOC107804566, LOC107804577, LOC107804655, LOC107804669, LOC107804728, LOC107804797, LOC107804800, LOC107804824, LOC107804830,
LOC107804833, LOC107804847, LOC107804854, LOC107804887, LOC107804922, LOC107804923, LOC107804924, LOC107804933, LOC107804937, LOC107804956, LOC107804961, LOC107804967, LOC107804975, LOC107804990, LOC107805035, LOC107805044, LOC107805049, LOC107805061, LOC107805120, LOC107805123, LOC107805160, LOC107805217, LOC107805280, LOC107805311, LOC107805319,
LOC107805320, LOC107805325, LOC107805340, LOC107805359, LOC107805376, LOC107805379, LOC107805400, LOC107805450, LOC107805453, LOC107805488, LOC107805553, LOC107805577, LOC107805610, LOC107805621, LOC107805692, LOC107805706, LOC107805808, LOC107805811, LOC107805867, LOC107805870, LOC107805923, LOC107805967, LOC107806023, LOC107806030, LOC107806057,
LOC107806072, LOC107806075, LOC107806092, LOC107806132, LOC107806136, LOC107806142, LOC107806149, LOC107806188, LOC107806255, LOC107806296, LOC107806297, LOC107806318, LOC107806327, LOC107806330, LOC107806420, LOC107806441, LOC107806454, LOC107806460, LOC107806484, LOC107806490, LOC107806495, LOC107806557, LOC107806566, LOC107806641, LOC107806647,
LOC107806684, LOC107806709, LOC107806743, LOC107806745, LOC107806758, LOC107806778, LOC107806786, LOC107806797, LOC107806828, LOC107806864, LOC107806965, LOC107807054, LOC107807140, LOC107807179, LOC107807185, LOC107807211, LOC107807238, LOC107807266, LOC107807300, LOC107807303, LOC107807315, LOC107807316, LOC107807329, LOC107807336, LOC107807422,
LOC107807424, LOC107807438, LOC107807440, LOC107807441, LOC107807445, LOC107807451, LOC107807465, LOC107807485, LOC107807500, LOC107807523, LOC107807547, LOC107807558, LOC107807575, LOC107807589, LOC107807619, LOC107807676, LOC107807729, LOC107807748, LOC107807755, LOC107807758, LOC107807759, LOC107807770, LOC107807811, LOC107807815, LOC107807893,
LOC107807895, LOC107807937, LOC107807943, LOC107807947, LOC107807984, LOC107807985, LOC107807991, LOC107808025, LOC107808078, LOC107808102, LOC107808134, LOC107808170, LOC107808175, LOC107808178, LOC107808187, LOC107808206, LOC107808225, LOC107808228, LOC107808231, LOC107808289, LOC107808329, LOC107808332, LOC107808365, LOC107808393, LOC107808398,
LOC107808433, LOC107808492, LOC107808543, LOC107808550, LOC107808579, LOC107808596, LOC107808603, LOC107808615, LOC107808637, LOC107808642, LOC107808675, LOC107808732, LOC107808739, LOC107808747, LOC107808792, LOC107808796, LOC107808832, LOC107808862, LOC107808878, LOC107808902, LOC107808905, LOC107808926, LOC107808982, LOC107809014, LOC107809044,
LOC107809107, LOC107809153, LOC107809182, LOC107809184, LOC107809193, LOC107809220, LOC107809237, LOC107809265, LOC107809277, LOC107809283, LOC107809285, LOC107809295, LOC107809307, LOC107809308, LOC107809314, LOC107809325, LOC107809348, LOC107809352, LOC107809375, LOC107809376, LOC107809384, LOC107809455, LOC107809463, LOC107809464, LOC107809467,
LOC107809473, LOC107809476, LOC107809492, LOC107809518, LOC107809542, LOC107809594, LOC107809609, LOC107809629, LOC107809688, LOC107809696, LOC107809698, LOC107809705, LOC107809749, LOC107809751, LOC107809760, LOC107809785, LOC107809812, LOC107809820, LOC107809832, LOC107809841, LOC107809844, LOC107809861, LOC107809895, LOC107809900, LOC107809903,
LOC107809929, LOC107809952, LOC107809966, LOC107809970, LOC107809984, LOC107809996, LOC107810019, LOC107810027, LOC107810098, LOC107810110, LOC107810126, LOC107810168, LOC107810253, LOC107810256, LOC107810268, LOC107810317, LOC107810352, LOC107810370, LOC107810387, LOC107810448, LOC107810480, LOC107810491, LOC107810492, LOC107810500, LOC107810502,
LOC107810520, LOC107810552, LOC107810581, LOC107810607, LOC107810655, LOC107810691, LOC107810700, LOC107810726, LOC107810750, LOC107810755, LOC107810790, LOC107810810, LOC107810819, LOC107810848, LOC107810893, LOC107810956, LOC107810971, LOC107810989, LOC107811001, LOC107811007, LOC107811009, LOC107811019, LOC107811022, LOC107811038, LOC107811066,
LOC107811076, LOC107811084, LOC107811086, LOC107811101, LOC107811168, LOC107811169, LOC107811176, LOC107811187, LOC107811200, LOC107811225, LOC107811230, LOC107811347, LOC107811388, LOC107811403, LOC107811421, LOC107811435, LOC107811444, LOC107811531, LOC107811554, LOC107811555, LOC107811574, LOC107811694, LOC107811719, LOC107811748, LOC107811773,
LOC107811801, LOC107811819, LOC107811841, LOC107811872, LOC107811920, LOC107811933, LOC107811942, LOC107811958, LOC107811975, LOC107811990, LOC107812044, LOC107812058, LOC107812060, LOC107812090, LOC107812091, LOC107812107, LOC107812111, LOC107812283, LOC107812293, LOC107812309, LOC107812324, LOC107812335, LOC107812363, LOC107812368, LOC107812376,
LOC107812414, LOC107812416, LOC107812427, LOC107812431, LOC107812450, LOC107812451, LOC107812522, LOC107812545, LOC107812555, LOC107812561, LOC107812566, LOC107812568, LOC107812589, LOC107812613, LOC107812645, LOC107812686, LOC107812694, LOC107812728, LOC107812778, LOC107812821, LOC107812825, LOC107812826, LOC107812842, LOC107812864, LOC107812892,
LOC107812899, LOC107812948, LOC107812974, LOC107812981, LOC107812983, LOC107812988, LOC107813038, LOC107813061, LOC107813076, LOC107813077, LOC107813079, LOC107813102, LOC107813130, LOC107813148, LOC107813186, LOC107813230, LOC107813240, LOC107813241, LOC107813250, LOC107813295, LOC107813300, LOC107813301, LOC107813342, LOC107813349, LOC107813351,
LOC107813360, LOC107813370, LOC107813377, LOC107813389, LOC107813416, LOC107813456, LOC107813460, LOC107813477, LOC107813518, LOC107813524, LOC107813568, LOC107813666, LOC107813669, LOC107813685, LOC107813689, LOC107813694, LOC107813742, LOC107813745, LOC107813773, LOC107813791, LOC107813836, LOC107813845, LOC107813855, LOC107813864, LOC107813865,
LOC107813867, LOC107813875, LOC107813876, LOC107813895, LOC107813920, LOC107813948, LOC107814016, LOC107814037, LOC107814054, LOC107814087, LOC107814110, LOC107814119, LOC107814194, LOC107814255, LOC107814269, LOC107814329, LOC107814335, LOC107814378, LOC107814385, LOC107814415, LOC107814444, LOC107814470, LOC107814488, LOC107814567, LOC107814570,
LOC107814605, LOC107814609, LOC107814704, LOC107814734, LOC107814740, LOC107814795, LOC107814812, LOC107814813, LOC107814819, LOC107814848, LOC107814893, LOC107814923, LOC107814947, LOC107814993, LOC107815026, LOC107815031, LOC107815036, LOC107815039, LOC107815075, LOC107815093, LOC107815106, LOC107815116, LOC107815158, LOC107815195, LOC107815201,
LOC107815202, LOC107815220, LOC107815235, LOC107815327, LOC107815432, LOC107815543, LOC107815583, LOC107815600, LOC107815607, LOC107815617, LOC107815722, LOC107815733, LOC107815750, LOC107815755, LOC107815788, LOC107815825, LOC107815826, LOC107815828, LOC107815869, LOC107815902, LOC107815916, LOC107815939, LOC107815972, LOC107815996, LOC107816021,
LOC107816029, LOC107816034, LOC107816040, LOC107816068, LOC107816091, LOC107816132, LOC107816138, LOC107816204, LOC107816211, LOC107816260, LOC107816264, LOC107816278, LOC107816280, LOC107816356, LOC107816362, LOC107816364, LOC107816393, LOC107816396, LOC107816441, LOC107816493, LOC107816521, LOC107816525, LOC107816528, LOC107816611, LOC107816641,
LOC107816656, LOC107816684, LOC107816695, LOC107816708, LOC107816804, LOC107816842, LOC107816873, LOC107816876, LOC107816914, LOC107816921, LOC107816935, LOC107817011, LOC107817036, LOC107817057, LOC107817067, LOC107817075, LOC107817108, LOC107817115, LOC107817137, LOC107817152, LOC107817155, LOC107817164, LOC107817191, LOC107817198, LOC107817239,
LOC107817369, LOC107817373, LOC107817374, LOC107817435, LOC107817437, LOC107817438, LOC107817458, LOC107817514, LOC107817587, LOC107817596, LOC107817612, LOC107817627, LOC107817645, LOC107817670, LOC107817677, LOC107817688, LOC107817692, LOC107817693, LOC107817703, LOC107817755, LOC107817757, LOC107817759, LOC107817773, LOC107817792, LOC107817809,
LOC107817810, LOC107817831, LOC107817834, LOC107817842, LOC107817865, LOC107817872, LOC107817873, LOC107817885, LOC107817888, LOC107817932, LOC107817944, LOC107817959, LOC107817960, LOC107817995, LOC107818036, LOC107818058, LOC107818080, LOC107818081, LOC107818090, LOC107818107, LOC107818113, LOC107818130, LOC107818163, LOC107818213, LOC107818220,
LOC107818305, LOC107818310, LOC107818311, LOC107818326, LOC107818371, LOC107818373, LOC107818374, LOC107818379, LOC107818445, LOC107818450, LOC107818512, LOC107818536, LOC107818556, LOC107818587, LOC107818605, LOC107818623, LOC107818697, LOC107818707, LOC107818727, LOC107818752, LOC107818754, LOC107818821, LOC107818865, LOC107818923, LOC107818955,
LOC107818960, LOC107818985, LOC107818988, LOC107819016, LOC107819020, LOC107819024, LOC107819029, LOC107819036, LOC107819077, LOC107819106, LOC107819109, LOC107819165, LOC107819192, LOC107819193, LOC107819226, LOC107819231, LOC107819242, LOC107819253, LOC107819263, LOC107819319, LOC107819325, LOC107819328, LOC107819333, LOC107819335, LOC107819461,
LOC107819479, LOC107819489, LOC107819493, LOC107819498, LOC107819513, LOC107819517, LOC107819520, LOC107819554, LOC107819580, LOC107819585, LOC107819636, LOC107819667, LOC107819673, LOC107819680, LOC107819736, LOC107819741, LOC107819770, LOC107819771, LOC107819790, LOC107819796, LOC107819806, LOC107819813, LOC107819822, LOC107819856, LOC107819898,
LOC107819906, LOC107819917, LOC107819940, LOC107819948, LOC107819976, LOC107820021, LOC107820044, LOC107820065, LOC107820085, LOC107820111, LOC107820120, LOC107820138, LOC107820139, LOC107820165, LOC107820181, LOC107820189, LOC107820193, LOC107820206, LOC107820218, LOC107820232, LOC107820246, LOC107820268, LOC107820301, LOC107820318, LOC107820362,
LOC107820370, LOC107820429, LOC107820430, LOC107820463, LOC107820469, LOC107820477, LOC107820486, LOC107820500, LOC107820534, LOC107820557, LOC107820586, LOC107820605, LOC107820660, LOC107820773, LOC107820825, LOC107820835, LOC107820836, LOC107820850, LOC107820889, LOC107820932, LOC107820965, LOC107821005, LOC107821013, LOC107821028, LOC107821057,
LOC107821115, LOC107821172, LOC107821222, LOC107821250, LOC107821251, LOC107821260, LOC107821337, LOC107821362, LOC107821375, LOC107821378, LOC107821398, LOC107821406, LOC107821491, LOC107821492, LOC107821504, LOC107821559, LOC107821593, LOC107821611, LOC107821631, LOC107821668, LOC107821739, LOC107821782, LOC107821812, LOC107821832, LOC107821833,
LOC107821863, LOC107821870, LOC107821920, LOC107821927, LOC107821942, LOC107822001, LOC107822017, LOC107822083, LOC107822085, LOC107822118, LOC107822121, LOC107822127, LOC107822139, LOC107822152, LOC107822157, LOC107822168, LOC107822192, LOC107822193, LOC107822205, LOC107822208, LOC107822259, LOC107822263, LOC107822272, LOC107822298, LOC107822315,
LOC107822354, LOC107822366, LOC107822382, LOC107822476, LOC107822506, LOC107822508, LOC107822513, LOC107822535, LOC107822551, LOC107822554, LOC107822574, LOC107822634, LOC107822647, LOC107822649, LOC107822660, LOC107822663, LOC107822708, LOC107822720, LOC107822730, LOC107822749, LOC107822767, LOC107822784, LOC107822804, LOC107822906, LOC107822923,
LOC107822938, LOC107823006, LOC107823008, LOC107823052, LOC107823057, LOC107823105, LOC107823111, LOC107823118, LOC107823153, LOC107823154, LOC107823164, LOC107823231, LOC107823264, LOC107823298, LOC107823302, LOC107823309, LOC107823352, LOC107823366, LOC107823393, LOC107823404, LOC107823409, LOC107823451, LOC107823600, LOC107823632, LOC107823645,
LOC107823684, LOC107823703, LOC107823710, LOC107823718, LOC107823719, LOC107823787, LOC107823836, LOC107823869, LOC107823903, LOC107823923, LOC107823945, LOC107823955, LOC107823956, LOC107823959, LOC107823962, LOC107823967, LOC107823969, LOC107823973, LOC107824001, LOC107824009, LOC107824025, LOC107824041, LOC107824069, LOC107824078, LOC107824188,
LOC107824191, LOC107824194, LOC107824199, LOC107824207, LOC107824222, LOC107824257, LOC107824269, LOC107824274, LOC107824319, LOC107824339, LOC107824345, LOC107824348, LOC107824352, LOC107824384, LOC107824398, LOC107824429, LOC107824436, LOC107824447, LOC107824465, LOC107824466, LOC107824511, LOC107824519, LOC107824526, LOC107824536, LOC107824612,
LOC107824644, LOC107824653, LOC107824659, LOC107824693, LOC107824706, LOC107824712, LOC107824725, LOC107824732, LOC107824745, LOC107824754, LOC107824770, LOC107824772, LOC107824845, LOC107824875, LOC107824880, LOC107824884, LOC107824898, LOC107824910, LOC107824977, LOC107825000, LOC107825014, LOC107825044, LOC107825063, LOC107825074, LOC107825107,
LOC107825129, LOC107825164, LOC107825174, LOC107825224, LOC107825298, LOC107825316, LOC107825341, LOC107825372, LOC107825384, LOC107825428, LOC107825476, LOC107825504, LOC107825506, LOC107825549, LOC107825560, LOC107825588, LOC107825622, LOC107825639, LOC107825661, LOC107825663, LOC107825679, LOC107825740, LOC107825743, LOC107825769, LOC107825770,
LOC107825789, LOC107825892, LOC107825904, LOC107825912, LOC107825943, LOC107825976, LOC107826061, LOC107826063, LOC107826082, LOC107826085, LOC107826089, LOC107826111, LOC107826187, LOC107826194, LOC107826228, LOC107826232, LOC107826293, LOC107826318, LOC107826319, LOC107826363, LOC107826368, LOC107826427, LOC107826452, LOC107826481, LOC107826493,
LOC107826520, LOC107826541, LOC107826561, LOC107826565, LOC107826620, LOC107826698, LOC107826701, LOC107826768, LOC107826771, LOC107826787, LOC107826789, LOC107826818, LOC107826832, LOC107826840, LOC107826849, LOC107826851, LOC107826903, LOC107826916, LOC107826918, LOC107826954, LOC107826969, LOC107827005, LOC107827019, LOC107827026, LOC107827071,
LOC107827074, LOC107827138, LOC107827146, LOC107827176, LOC107827190, LOC107827292, LOC107827328, LOC107827341, LOC107827358, LOC107827411, LOC107827416, LOC107827440, LOC107827444, LOC107827453, LOC107827478, LOC107827479, LOC107827497, LOC107827500, LOC107827501, LOC107827511, LOC107827575, LOC107827598, LOC107827602, LOC107827645, LOC107827695,
LOC107827749, LOC107827769, LOC107827791, LOC107827821, LOC107827833, LOC107827883, LOC107827944, LOC107827949, LOC107827962, LOC107827974, LOC107828037, LOC107828053, LOC107828080, LOC107828110, LOC107828128, LOC107828155, LOC107828164, LOC107828165, LOC107828208, LOC107828210, LOC107828223, LOC107828258, LOC107828330, LOC107828394, LOC107828398,
LOC107828399, LOC107828405, LOC107828407, LOC107828412, LOC107828424, LOC107828456, LOC107828496, LOC107828508, LOC107828511, LOC107828516, LOC107828526, LOC107828531, LOC107828573, LOC107828606, LOC107828614, LOC107828640, LOC107828647, LOC107828698, LOC107828727, LOC107828732, LOC107828755, LOC107828759, LOC107828764, LOC107828780, LOC107828795,
LOC107828845, LOC107828878, LOC107828901, LOC107828964, LOC107828991, LOC107828992, LOC107829008, LOC107829043, LOC107829044, LOC107829057, LOC107829129, LOC107829167, LOC107829220, LOC107829238, LOC107829263, LOC107829286, LOC107829287, LOC107829307, LOC107829346, LOC107829414, LOC107829429, LOC107829440, LOC107829441, LOC107829479, LOC107829491,
LOC107829499, LOC107829503, LOC107829512, LOC107829518, LOC107829526, LOC107829535, LOC107829538, LOC107829549, LOC107829591, LOC107829601, LOC107829622, LOC107829650, LOC107829661, LOC107829693, LOC107829704, LOC107829713, LOC107829736, LOC107829738, LOC107829781, LOC107829800, LOC107829896, LOC107829907, LOC107829972, LOC107830037, LOC107830077,
LOC107830080, LOC107830086, LOC107830104, LOC107830115, LOC107830116, LOC107830160, LOC107830214, LOC107830228, LOC107830229, LOC107830248, LOC107830263, LOC107830275, LOC107830311, LOC107830384, LOC107830394, LOC107830400, LOC107830403, LOC107830411, LOC107830432, LOC107830469, LOC107830499, LOC107830566, LOC107830610, LOC107830667, LOC107830719,
LOC107830732, LOC107830759, LOC107830761, LOC107830773, LOC107830796, LOC107830835, LOC107830857, LOC107830915, LOC107830935, LOC107830988, LOC107831005, LOC107831020, LOC107831047, LOC107831059, LOC107831064, LOC107831091, LOC107831302, LOC107831307, LOC107831310, LOC107831322, LOC107831375, LOC107831473, LOC107831481, LOC107831506, LOC107831527,
LOC107831569, LOC107831615, LOC107831630, LOC107831667, LOC107831668, LOC107831672, LOC107831676, LOC107831747, LOC107831759, LOC107831787, LOC107831814, LOC107831826, LOC107831836, LOC107831847, LOC107831859, LOC107831901, LOC107831932, LOC107831960, LOC107832001, LOC107832012, LOC107832047, LOC107832100, LOC107832107, LOC107832139, LOC107832151,
LOC107832152, LOC107832168, LOC107832184, LOC107832195, LOC107832215, LOC107832219, LOC107832229, LOC107832249, LOC107832267, LOC107832270, LOC107832273, LOC107832283, LOC107832315, LOC107832318, LOC107832348, LOC107832461, LOC107832475, LOC107832482, LOC107832505, LOC107832508, LOC107832512, LOC107832556, LOC107832559, LOC107832570, LOC107832634,
LOC107832677, LOC107832695, LOC107832717, LOC107832742, LOC107832752, LOC107832758, LOC107832797, LOC107832805, LOC107832832, nad5, nad7, orf103e, orf104b, orf121b, orf152, orf237, orf239, orfB, psbC, TRNAA-AGC, TRNAD-GUC, TRNAE-UUC, TRNAG-CCC, TRNAG-GCC, TRNAH-GUG,
TRNAI-AAU, TRNAK-UUU, TRNAL-CAA, TRNAL-CAG, TRNAM-CAU, TRNAN-GUU, TRNAP-CGG, TRNAP-UGG, TRNAQ-UUG, TRNAR-CCU, TRNAS-AGA, TRNAS-CGA, TRNAS-GCU, TRNAS-UGA, TRNAT-UGU, TRNAW-CCA, trnQ(uug)
